AGORA2 Paeniclostridium sordellii W3026: Vitamin B2 metabolism
Organism: Paeniclostridium sordellii W3026
9 reactions and 8 genes.
Reactions are grouped by the subsystem they have in other AGORA2 strains.

1. 3,4-Dihydroxy-2-butanone-4-phosphate synthase, EC 4.1.99.12
   D-ribulose 5-phosphate(2-) -> 3,4-dihydroxy-2-butanone 4-phosphate + Formate + proton  (cytoplasm)
   Genes: Paeniclostridium_sordellii_W3026__.RAST.CDS.1041 and Paeniclostridium_sordellii_W3026__.RAST.CDS.1041

2. riboflavin synthase, EC 2.5.1.9
   4-(1-D-Ribitylamino)-5-aminouracil + 3,4-dihydroxy-2-butanone 4-phosphate -> 6,7-Dimethyl-8-(1-D-ribityl)lumazine + 2 Water + hydrogenphosphate  (cytoplasm)
   Genes: Paeniclostridium_sordellii_W3026__.RAST.CDS.1040

3. riboflavin synthase, EC 2.5.1.9
   2 6,7-Dimethyl-8-(1-D-ribityl)lumazine -> 4-(1-D-Ribitylamino)-5-aminouracil + Riboflavin  (cytoplasm)
   Genes: Paeniclostridium_sordellii_W3026__.RAST.CDS.1042

4. Riboflavin Kinase, EC 2.7.1.26
   ATP + Riboflavin -> ADP + FMN + proton  (cytoplasm)
   Genes: Paeniclostridium_sordellii_W3026__.RAST.CDS.2046 and Paeniclostridium_sordellii_W3026__.RAST.CDS.2046

5. FMN Adenylyltransferase, EC 2.7.7.2
   ATP + FMN + proton -> Flavin adenine dinucleotide oxidized + Diphosphate  (cytoplasm)
   Genes: Paeniclostridium_sordellii_W3026__.RAST.CDS.2046 and Paeniclostridium_sordellii_W3026__.RAST.CDS.2046

6. GTP cyclohydrolase II, EC 3.5.4.25
   GTP + 3 Water -> 2,5-Diamino-6-hydroxy-4-(5-phosphoribosylamino)-pyrimidine + Formate + 2 proton + Diphosphate  (cytoplasm)
   Genes: Paeniclostridium_sordellii_W3026__.RAST.CDS.1041

7. diaminohydroxyphosphoribosylaminopyrimidine deaminase, EC 3.5.4.26
   2,5-Diamino-6-hydroxy-4-(5-phosphoribosylamino)-pyrimidine + Water + proton -> 5-Amino-6-(5-phosphoribosylamino)uracil + Ammonium  (cytoplasm)
   Genes: Paeniclostridium_sordellii_W3026__.RAST.CDS.1043 and Paeniclostridium_sordellii_W3026__.RAST.CDS.1043

8. 5-amino-6-(5-phosphoribosylamino)uracil reductase, EC 1.1.1.193
   5-Amino-6-(5-phosphoribosylamino)uracil + proton + Nicotinamide adenine dinucleotide phosphate - reduced -> 5-Amino-6-(5-phosphoribitylamino)uracil + Nicotinamide adenine dinucleotide phosphate  (cytoplasm)
   Genes: Paeniclostridium_sordellii_W3026__.RAST.CDS.1043

9. GTP diphosphokinase, EC 2.7.6.5
   ATP + GTP -> AMP + Guanosine 3-diphosphate 5-triphosphate + proton  (cytoplasm)
   Genes: Paeniclostridium_sordellii_W3026__.RAST.CDS.3118 or Paeniclostridium_sordellii_W3026__.RAST.CDS.66 or Paeniclostridium_sordellii_W3026__.RAST.CDS.3256

Genes: Paeniclostridium_sordellii_W3026__.RAST.CDS.1043, Paeniclostridium_sordellii_W3026__.RAST.CDS.1041, Paeniclostridium_sordellii_W3026__.RAST.CDS.2046, Paeniclostridium_sordellii_W3026__.RAST.CDS.3118, Paeniclostridium_sordellii_W3026__.RAST.CDS.66, Paeniclostridium_sordellii_W3026__.RAST.CDS.3256, Paeniclostridium_sordellii_W3026__.RAST.CDS.1040, Paeniclostridium_sordellii_W3026__.RAST.CDS.1042